# Protein modification > phosphorylation > protein aspartate phosphatase superfamily > FCP phosphatase families > subcluster B phosphatase

Organism: Citrus clementina
Source: MapMan bin assignment (PLAZA 5.0)

Genes assigned to this bin (4):
LOC18043230 LOC18041521 LOC18053242 LOC18031540

Identifier: 18.4.26.1.1
Parent bin: Protein modification > phosphorylation > protein aspartate phosphatase superfamily > FCP phosphatase families
